Cytoskeleton in muscle cells - Coturnix japonica (Japanese quail)
KEGG pathway cjo04820
Organism: Coturnix japonica (Japanese quail) (Eukaryotes > Animals > Birds > Galliformes)
The steps and any description are KEGG's general ones. This genome's genes are matched to them by orthology.
Class: Cellular Processes > Cell motility

Genes:
  COL1A2 (107309082): collagen alpha-2(I) chain [K06236]
  COL1A1 (107325218): LOW QUALITY PROTEIN: collagen alpha-1(I) chain [K06236]
  COL3A1 (107316417): collagen alpha-1(III) chain [K19720]
  COL5A2 (107316416): collagen alpha-2(V) chain [K19721]
  COL27A1 (107321683): collagen alpha-1(XXVII) chain isoform X1 [K19721]
  COL11A1 (107317340): collagen alpha-1(XI) chain isoform X1 [K19721]
  COL24A1 (107317460): collagen alpha-1(XXIV) chain isoform X1 [K19721]
  107321846: collagen alpha-1(XXVII) chain-like isoform X1 [K19721]
  COL5A1 (107321874): collagen alpha-1(V) chain isoform X1 [K19721]
  COL9A3 (107322969): collagen alpha-3(IX) chain [K08131]
  COL9A1 (107312063): collagen alpha-1(IX) chain isoform X1 [K08131]
  COL9A2 (107323826): collagen alpha-2(IX) chain [K08131]
  DCN (107311498): decorin precursor [K04660]
  VCAN (107306522): versican core protein isoform X1 [K06793]
  ELN (107322692): elastin [K14211]
  COL6A6 (107309331): collagen alpha-6(VI) chain [K06238]
  COL6A3 (107316506): collagen alpha-3(VI) chain isoform X1 [K06238]
  COL6A2 (107316360): collagen alpha-2(VI) chain isoform X1 [K06238]
  COL6A1 (107316361): collagen alpha-1(VI) chain [K06238]
  THBS1 (107314919): thrombospondin-1 [K16857]
  THBS2 (107311485): thrombospondin-2 [K04659]
  THBS4 (107305921): thrombospondin-4 isoform X1 [K04659]
  COMP (107325349): cartilage oligomeric matrix protein [K04659]
  FBN1 (107318754): fibrillin-1 isoform X1 [K06825]
  FBN2 (107306465): fibrillin-2 isoform X1 [K23342]
  107325586: LOW QUALITY PROTEIN: fibrillin-2 [K23342]
  COL4A2 (107307933): collagen alpha-2(IV) chain [K06237]
  COL4A1 (107307934): collagen alpha-1(IV) chain [K06237]
  COL4A4 (107318047): collagen alpha-4(IV) chain [K06237]
  COL4A3 (107318048): collagen alpha-3(IV) chain [K06237]
  COL4A5 (107312780): collagen alpha-5(IV) chain isoform X1 [K06237]
  COL4A6 (107312782): collagen alpha-6(IV) chain isoform X1 [K06237]
  FBLN1 (107317610): fibulin-1 isoform X1 [K17307]
  FBLN2 (107319716): fibulin-2 [K17307]
  HSPG2 (107323300): LOW QUALITY PROTEIN: basement membrane-specific heparan sulfate proteoglycan core protein [K06255]
  NID1 (107311408): nidogen-1 isoform X1 [K06826]
  NID2 (107315520): nidogen-2 isoform X1 [K06826]
  FN1 (107316471): fibronectin 1 precursor [K05717]
  SDC1 (107312253): syndecan-1 [K06257]
  SDC2 (107310366): syndecan-2 [K16336]
  SDC3 (107324019): syndecan-3 [K16337]
  SDC4 (107322940): syndecan-4 isoform X1 [K16338]
  AGRN (107323511): agrin isoform X4 [K06254]
  107310130: desmocollin-2-like isoform X1 [K07601]
  DSG2 (107310125): desmoglein-2 [K07597]
  PKP2 (107315736): plakophilin-2 [K12642]
  JUP (107325194): junction plakoglobin [K10056]
  DSP (107309644): desmoplakin isoform X1 [K10381]
  VIM (107309026): vimentin [K07606]
  DES (107316993): desmin [K07610]
  LAMA1 (107310030): laminin subunit alpha-1 [K05637]
  LAMA2 (107311739): laminin subunit alpha-2 isoform X1 [K05637]
  ITGA1 (107305976): integrin alpha-1 [K06480]
  ITGA2 (107305978): integrin alpha-2 [K06481]
  ITGA2B (107325000): integrin alpha-IIb [K06476]
  ITGA3 (107325069): integrin alpha-3 [K06482]
  ITGA4 (107316604): integrin alpha-4 [K06483]
  ITGA6 (107316693): integrin alpha-6 isoform X1 [K06485]
  ITGA7 (107325796): integrin alpha-7 isoform X1 [K06583]
  ITGA8 (107309024): integrin alpha-8 [K06584]
  ITGA9 (107309871): LOW QUALITY PROTEIN: integrin alpha-9 [K06585]
  ITGA10 (107324318): integrin alpha-10 [K06586]
  ITGA11 (107318934): integrin alpha-11 isoform X1 [K06587]
  ITGAV (107316434): integrin alpha-V [K06487]
  ITGB1 (107308921): integrin beta-1 precursor [K05719]
  ITGB3 (107325258): integrin beta-3 isoform X1 [K06493]
  ITGB4 (107322089): integrin beta-4 isoform X1 [K06525]
  ITGB5 (107316778): integrin beta-5 [K06588]
  ITGB6 (107317016): integrin beta-6 [K06589]
  ITGB7 (107306950): integrin beta-7 isoform X1 [K06590]
  ITGB8 (107309198): integrin beta-8 isoform X1 [K06591]
  TLN1 (107305790): talin 1 [K06271]
  TLN2 (107318458): talin-2 [K06271]
  VCL (107315809): vinculin isoform X1 [K05700]
  ACTN2 (107311412): alpha-actinin-2 isoform X1 [K21073]
  ACTG1 (107322234): actin, cytoplasmic 2 [K05692]
  ACTB (107320606): actin, cytoplasmic 1 [K05692]
  107318625: actin, cytoplasmic type 5 [K05692]
  ACTG2 (107323660): actin, gamma-enteric smooth muscle [K12315]
  DAG1 (107319593): dystroglycan [K06265]
  SGCA (107325064): alpha-sarcoglycan isoform X1 [K12565]
  SGCE (107309086): epsilon-sarcoglycan isoform X1 [K27061]
  SGCB (107313747): beta-sarcoglycan [K12566]
  SGCD (107320171): delta-sarcoglycan isoform X1 [K12563]
  SGCG (107308311): gamma-sarcoglycan [K12564]
  SGCZ (107313769): zeta-sarcoglycan isoform X1 [K27062]
  SSPN (107316934): sarcospan [K22194]
  DMD (107324283): dystrophin isoform X2 [K10366]
  SNTA1 (107322865): alpha-1-syntrophin [K24063]
  SNTB2 (107319481): beta-2-syntrophin [K24064]
  SNTB1 (107310509): beta-1-syntrophin [K24064]
  DTNA (107310146): dystrobrevin alpha isoform X6 [K26998]
  ATP1A1 (107319786): sodium/potassium-transporting ATPase subunit alpha-1 [K01539; EC 7.2.2.13]
  ATP1A3 (107307592): sodium/potassium-transporting ATPase subunit alpha-3-like [K01539; EC 7.2.2.13]
  107324341: sodium/potassium-transporting ATPase subunit alpha-2 [K01539; EC 7.2.2.13]
  107307581: sodium/potassium-transporting ATPase subunit beta-2 [K01540]
  ATP1B1 (107319960): sodium/potassium-transporting ATPase subunit beta-1 [K01540]
  ATP1B4 (107312918): protein ATP1B4 isoform X2 [K01540]
  ATP1B3 (107318078): sodium/potassium-transporting ATPase subunit beta-3 [K01540]
  ANK3 (107315670): ankyrin-3 [K09259]
  SPTAN1 (107321737): spectrin alpha chain, non-erythrocytic 1 isoform X1 [K06114]
  SPTBN5 (107314824): spectrin beta chain, non-erythrocytic 5 [K06115]
  SPTBN1 (107310766): spectrin beta chain, non-erythrocytic 1 isoform X1 [K06115]
  107307541: spectrin beta chain, non-erythrocytic 2-like [K23932]
  CSRP2 (107310903): cysteine and glycine-rich protein 2 [K09377]
  CSRP3 (107314284): cysteine and glycine-rich protein 3 [K09377]
  CSRP1 (107324658): cysteine and glycine-rich protein 1 [K09377]
  107322049: myosin-1B [K24220]
  107322045: myosin heavy chain, skeletal muscle, adult-like [K24220]
  MYH7B (107322842): LOW QUALITY PROTEIN: myosin-7B [K24220]
  MYH15 (107321175): myosin-15 [K24220]
  107322050: myosin-1B-like [K24220]
  107322040: myosin heavy chain, skeletal muscle, adult isoform X1 [K24220]
  107322041: myosin heavy chain, skeletal muscle, adult-like [K24220]
  107322046: myosin heavy chain, skeletal muscle, adult-like [K24220]
  107322047: myosin heavy chain, skeletal muscle, adult-like isoform X2 [K24220]
  107306777: LOW QUALITY PROTEIN: myosin-7-like [K17751]
  107322603: LOW QUALITY PROTEIN: myosin-7-like [K17751]
  MYH9 (107313708): myosin-9 [K10352]
  MYH11 (107320663): myosin-11 isoform X1 [K10352]
  MYH10 (107322116): myosin-10 isoform X1 [K10352]
  MYL1 (107316494): myosin light chain 1/3, skeletal muscle isoform isoform X1 [K05738]
  MYL3 (107308825): myosin light chain 3 [K12749]
  MYL4 (107325141): myosin light chain 4 isoform X2 [K12750]
  MYL2 (107321507): myosin regulatory light chain 2, ventricular/cardiac muscle isoform [K10351]
  MYL9 (107322805): myosin regulatory light polypeptide 9 [K12755]
  MYBPC1 (107316152): myosin-binding protein C, slow-type isoform X3 [K12557]
  MYBPC3 (107314740): myosin-binding protein C, cardiac-type isoform X1 [K12568]
  MYBPH (107324761): myosin-binding protein H [K24494]
  ACTC1 (107314994): actin, alpha cardiac muscle 1 [K12314]
  107314384: actin, alpha skeletal muscle B-like [K12314]
  ACTA1 (107311421): actin, alpha skeletal muscle [K12314]
  TNNC1 (107319557): troponin C, slow skeletal and cardiac muscles [K05865]
  TNNI1 (107324653): troponin I, slow skeletal muscle [K10371]
  TNNT1 (107307228): troponin T, slow skeletal muscle [K10372]
  TNNC2 (107323172): troponin C, skeletal muscle [K12042]
  TNNI2 (107314554): troponin I, fast skeletal muscle [K12043]
  TNNT3 (107314546): troponin T, fast skeletal muscle isoform X1 [K12046]
  TNNI3 (107307234): troponin I, cardiac muscle [K12044]
  TNNT2 (107324651): troponin T, cardiac muscle isoform X1 [K12045]
  TPM1 (107318467): tropomyosin alpha-1 chain isoform X1 [K10373]
  TPM2 (107305811): tropomyosin beta chain isoform X5 [K10374]
  TPM3 (107324478): tropomyosin alpha-3 chain isoform X1 [K09290]
  TPM4 (107325494): tropomyosin alpha-4 chain isoform X1 [K10375]
  TTN (107316616): titin [K12567; EC 2.7.11.1]
  MYOT (107320129): myotilin isoform X1 [K19875]
  TCAP (107325269): telethonin [K19879]
  SYNPO2 (107313535): synaptopodin-2 isoform X1 [K24066]
  NEB (107316938): LOW QUALITY PROTEIN: nebulin [K18267]
  NEBL (107308994): nebulette isoform X1 [K25865]
  MYOZ1 (107315801): myozenin-1 isoform X1 [K26050]
  MYOZ2 (107313572): myozenin-2 [K26050]
  MYOZ3 (107320157): myozenin-3 [K26050]
  PDLIM3 (107313640): PDZ and LIM domain protein 3 isoform X1 [K23353]
  PDLIM1 (107315822): PDZ and LIM domain protein 1 isoform X1 [K23353]
  PDLIM4 (107320085): PDZ and LIM domain protein 4 isoform X1 [K23353]
  CAPZA2 (107309120): F-actin-capping protein subunit alpha-2 [K10364]
  CAPZA3 (107316464): F-actin-capping protein subunit alpha-3 [K10364]
  CAPZA1 (107324860): F-actin-capping protein subunit alpha-1 [K10364]
  CAPZB (107323340): F-actin-capping protein subunit beta isoform X1 [K10365]
  XIRP1 (107308779): xin actin-binding repeat-containing protein 1 isoform X1 [K27381]
  NRAP (107316118): nebulin-related-anchoring protein isoform X1 [K24421]
  MYPN (107315766): myopalladin isoform X1 [K22028]
  LDB3 (107315549): LIM domain-binding protein 3-like isoform X3 [K19867]
  107315557: LIM domain-binding protein 3 isoform X1 [K19867]
  PDLIM5 (107313615): PDZ and LIM domain protein 5 isoform X2 [K19867]
  PDLIM7 (107320322): LOW QUALITY PROTEIN: PDZ and LIM domain protein 7 [K19867]
  TMOD4 (107324556): tropomodulin-4 [K10370]
  107318689: tropomodulin-3 [K10370]
  TMOD2 (107318690): tropomodulin-2 [K10370]
  TMOD1 (107306651): tropomodulin-1 [K10370]
  ZYX (107318517): zyxin isoform X1 [K06273]
  FHL1 (107312681): four and a half LIM domains protein 1 isoform X1 [K14365]
  FHL2 (107306587): four and a half LIM domains protein 2 [K14380]
  FHL3 (107324011): four and a half LIM domains protein 3 isoform X1 [K24414]
  LMOD2 (107308910): leiomodin-2 isoform X1 [K22030]
  LMOD1 (107324755): leiomodin-1 [K22030]
  LMOD3 (107319854): leiomodin-3 [K22030]
  ANKRD1 (107315936): ankyrin repeat domain-containing protein 1 isoform X2 [K21433]
  ANKRD2 (107316008): ankyrin repeat domain-containing protein 2 [K21434]
  FMNL2 (107316973): formin-like protein 2 isoform X1 [K23957]
  FMNL1 (107324991): LOW QUALITY PROTEIN: formin-like protein 1 [K23957]
  107315292: inverted formin-2-like isoform X1 [K23958]
  INF2 (107315268): inverted formin-2-like [K23958]
  DAAM2 (107311169): disheveled-associated activator of morphogenesis 2 isoform X1 [K04512]
  DAAM1 (107315421): disheveled-associated activator of morphogenesis 1 [K04512]
  DIAPH2 (107312709): LOW QUALITY PROTEIN: protein diaphanous homolog 2 [K05741]
  DIAPH3 (107308095): protein diaphanous homolog 3 isoform X1 [K05745]
  FMN2 (107311315): LOW QUALITY PROTEIN: formin-2 [K02184]
  MYOM1 (107310014): myomesin-1-like isoform X1 [K24495]
  MYOM2 (107312160): myomesin-2 isoform X1 [K24495]
  MYOM3 (107323877): myomesin-3 [K24495]
  107307566: beta-enolase [K01689; EC 4.2.1.11]
  ENO2 (107318639): gamma-enolase isoform X1 [K01689; EC 4.2.1.11]
  ENO1 (107323531): alpha-enolase isoform X1 [K01689; EC 4.2.1.11]
  ANK2 (107313591): ankyrin-2 isoform X1 [K09255]
  TRIM54 (107312314): tripartite motif-containing protein 54 [K10653]
  TRIM55 (107310251): tripartite motif-containing protein 55 isoform X1 [K10654]
  TRIM63 (107324083): E3 ubiquitin-protein ligase TRIM63 isoform X1 [K10655; EC 2.3.2.27]
  AMPD3 (107314602): AMP deaminase 3 [K01490; EC 3.5.4.6]
  AMPD1 (107324813): AMP deaminase 1 isoform X1 [K01490; EC 3.5.4.6]
  AMPD2 (107324753): AMP deaminase 2 isoform X1 [K01490; EC 3.5.4.6]
  OBSCN (107308835): LOW QUALITY PROTEIN: obscurin [K17531; EC 2.7.11.1]
  CAPN3 (107314753): calpain-3 isoform X1 [K08573; EC 3.4.22.54]
  SYNE3 (107315215): nesprin-3 isoform X1 [K21761]
  SYNE1 (107311590): nesprin-1 isoform X11 [K19326]
  SYNE2 (107315286): nesprin-2 isoform X1 [K19346]
  SUN2 (107314240): SUN domain-containing protein 2 [K19347]
  SUN1 (107320561): SUN domain-containing protein 1 isoform X1 [K19347]
  TMEM43 (107319909): transmembrane protein 43 [K27488]
  LBR (107311040): delta(14)-sterol reductase LBR isoform X1 [K19532; EC 1.3.1.70]
  LMNA (107324328): LOW QUALITY PROTEIN: lamin [K12641]
  LMNB1 (107306456): lamin-B1 [K07611]
  LMNB2 (107325370): LOW QUALITY PROTEIN: lamin-B2 [K07611]
  107318775: lamin-L(III)-like isoform X1 [K07611]
